L-alanine degradation via dehydrogenase pathway in Paenarthrobacter aurescens

Class: Amino-acid degradation. Proteins placed by automatic annotation (unreviewed entries).

Sub-pathway: NH(3) and pyruvate from L-alanine
Step 1 of 1: alanine dehydrogenase (EC 1.4.1.1). Genes: AAU01_23890 (A0A4Y3NCF6)
  L-alanine + NAD(+) + H2O = pyruvate + NH4(+) + NADH + H(+) [RHEA:18405]
